One subsystem of EMBL GEMs Corynebacterium vitaeruminis DSM 20294, a genome-scale metabolic model of Corynebacterium vitaeruminis DSM 20294: 8 reactions and 7 genes.
The model file names no subsystems; reactions are grouped by the subsystem or pathway that their identifiers have in BiGG, VMH, KEGG or MetaCyc, so a group may be only a fragment of its pathway.

reaction | equation | compartment | EC | gene rule | PMID
Acetate kinase | Acetate + ATP <=> Acetyl phosphate + ADP | cytosol | 2.7.2.15 | WP_025253654.1 or WP_025253661.1 | -
Phosphotransacetylase | Acetyl-CoA + Phosphate <=> Acetyl phosphate + Coenzyme A | cytosol | 2.3.1.8 | WP_025253655.1 | -
(S)-Malate:(acceptor) oxidoreductase | Flavin adenine dinucleotide oxidized + L-Malate => Flavin adenine dinucleotide reduced + Oxaloacetate | cytosol | 1.1.5.4 | WP_025253067.1 | -
Oxaloacetate decarboxylase | H+ + Oxaloacetate => CO2 + Pyruvate | cytosol | 4.1.1.3 | WP_025252200.1 | -
D-Lactaldehyde NAD+ oxidoreductase (glutathione-formylating) | Reduced glutathione + D-Lactaldehyde + Nicotinamide adenine dinucleotide <=> H+ + (R)-S-Lactoylglutathione + Nicotinamide adenine dinucleotide - reduced | cytosol | - | - | -
Succinyl-CoA:acetate CoA transferase | Acetate + Succinyl-CoA <=> Acetyl-CoA + Succinate | cytosol | 2.8.3.18 | WP_025253525.1 | -
Alcohol dehydrogenase  reverse rxn  acetaldehyde   ethanol | Acetaldehyde + H+ + Nicotinamide adenine dinucleotide - reduced => Ethanol + Nicotinamide adenine dinucleotide | cytosol | 1.1.1.71 | WP_025253704.1 | -
Alcohol dehydrogenase (ethanol) | Ethanol + Nicotinamide adenine dinucleotide <=> Acetaldehyde + H+ + Nicotinamide adenine dinucleotide - reduced | cytosol | 1.1.1.71 | WP_025253704.1 | -

Genes: WP_025253654.1, WP_025253661.1, WP_025253704.1, WP_025253067.1, WP_025252200.1, WP_025253655.1, WP_025253525.1

Subsystem: Pyruvate metabolism